# Lipid metabolism > glycerolipid biosynthesis > phosphatidylglycerol > phosphatidylglycerophosphate phosphatase (PTPMT)

Organism: Davidia involucrata
Source: MapMan bin assignment (PLAZA 5.0)

Genes assigned to this bin (6):
Dinv42267, Dinv43634, Dinv44072, Dinv39179, Dinv21671, Dinv36712

Identifier: 5.2.7.4
Parent bin: Lipid metabolism > glycerolipid biosynthesis > phosphatidylglycerol
